Organism: Homo sapiens
Evidence: text mining, prediction, high-throughput screens or automatic expansion of pathway diagrams; not curated as such by hand

Text-mined or predicted regulation:
- ESR1 (Estrogen receptor) induces transcription of [this gene product] [ExTRI; PMID 23209644]
- SP1 (Transcription factor Sp1) induces transcription of [this gene product] [ExTRI; PMID 23209644]

Intercellular roles and location: intracellular, transmembrane

Target: MGARP
Identifier: Q8TDB4
Protein name: Protein MGARP